A KEGG organism pathway
Organism: Paracoccus sp. Arc7-R13 (Prokaryotes > Bacteria > Alphaproteobacteria > Paracoccus)
Derived from the reference map by orthology, which does not show that the pathway is active here.

Reaction sequence 1 (genes listed for only part of it)
1) L-Tyrosine <=> 3-(4-Hydroxyphenyl)pyruvate. L-Tyrosine + 2-Oxoglutarate <=> 3-(4-Hydroxyphenyl)pyruvate + L-Glutamate (R00734, EC 2.6.1.1, 2.6.1.9). Catalysed by aspartate aminotransferase: EOJ32_12035, EOJ32_19715; aspartate aminotransferase: EOJ32_03745; histidinol-phosphate aminotransferase: EOJ32_04690, EOJ32_07935.
2) 3-(4-Hydroxyphenyl)pyruvate => Homogentisate. 3-(4-Hydroxyphenyl)pyruvate + Oxygen <=> Homogentisate + CO2 (R02521, EC 1.13.11.27). Catalysed by 4-hydroxyphenylpyruvate dioxygenase: hppD (EOJ32_11485).
3) Homogentisate => 4-Maleylacetoacetate. Homogentisate + Oxygen <=> 4-Maleylacetoacetate (R02519, EC 1.13.11.5). Catalysed by homogentisate 1,2-dioxygenase: EOJ32_16435.
4) 4-Maleylacetoacetate => 4-Fumarylacetoacetate. Reaction R03181. No gene is listed for this step.
5) 4-Fumarylacetoacetate => Acetoacetate + Fumarate. Acetoacetate + Fumarate <=> 4-Fumarylacetoacetate + H2O (R01364, EC 3.7.1.2). Catalysed by fumarylacetoacetase: fahA (EOJ32_16440).

Further reactions
  3-Fumarylpyruvate => Pyruvate + Fumarate. 3-Fumarylpyruvate + H2O <=> Fumarate + Pyruvate (R01085, EC 3.7.1.20). Catalysed by fumarylpyruvate hydrolase: EOJ32_18475.
  Succinate semialdehyde => Succinate. Succinate semialdehyde + NAD+ + H2O <=> Succinate + NADH + H+ (R00713, EC 1.2.1.16). Catalysed by succinate-semialdehyde dehydrogenase / glutarate-semialdehyde dehydrogenase: EOJ32_03715.
  Succinate semialdehyde => Succinate. Succinate semialdehyde + NADP+ + H2O <=> Succinate + NADPH + H+ (R00714, EC 1.2.1.16, 1.2.1.79). Catalysed by succinate-semialdehyde dehydrogenase / glutarate-semialdehyde dehydrogenase: EOJ32_03715.
  3,4-Dihydroxyphenylethyleneglycol <=> 3,4-Dihydroxymandelaldehyde. 3,4-Dihydroxyphenylethyleneglycol + NAD+ <=> 3,4-Dihydroxymandelaldehyde + NADH + H+ (R04880, EC 1.1.1.1). Catalysed by S-(hydroxymethyl)glutathione dehydrogenase / alcohol dehydrogenase: EOJ32_02155.

This pathway is Tyrosine metabolism - Paracoccus sp. Arc7-R13.
KEGG pathway parr00350
Class: Metabolism > Amino acid metabolism
